MapMan bin: Amino acid metabolism > biosynthesis > glutamate family > glutamate-derived amino acids > arginine
Species: Triticum dicoccoides
Database: MapMan bin assignment (PLAZA 5.0)
Identifier: 4.1.1.1.2
Parent bin: Amino acid metabolism > biosynthesis > glutamate family > glutamate-derived amino acids
Child terms with annotated genes: Amino acid metabolism > biosynthesis > glutamate family > glutamate-derived amino acids > arginine > carbamoyl phosphate synthetase heterodimer (4); Amino acid metabolism > biosynthesis > glutamate family > glutamate-derived amino acids > arginine > ornithine carbamoyltransferase (2); Amino acid metabolism > biosynthesis > glutamate family > glutamate-derived amino acids > arginine > argininosuccinate synthetase (2); Amino acid metabolism > biosynthesis > glutamate family > glutamate-derived amino acids > arginine > argininosuccinate lyase (2)

Amino acid metabolism > biosynthesis > glutamate family > glutamate-derived amino acids > arginine > carbamoyl phosphate synthetase heterodimer (4):
- LOC119268225 (carbamoyl-phosphate synthase large chain, chloroplastic-like)
- LOC119276119 (carbamoyl-phosphate synthase large chain, chloroplastic)
- LOC119301035 (carbamoyl-phosphate synthase small chain, chloroplastic-like)
- LOC119308552 (carbamoyl-phosphate synthase small chain, chloroplastic-like)

Amino acid metabolism > biosynthesis > glutamate family > glutamate-derived amino acids > arginine > ornithine carbamoyltransferase (2):
LOC119317574 TRIDC6BG048710

Amino acid metabolism > biosynthesis > glutamate family > glutamate-derived amino acids > arginine > argininosuccinate synthetase (2):
LOC119278151 LOC119341983

Amino acid metabolism > biosynthesis > glutamate family > glutamate-derived amino acids > arginine > argininosuccinate lyase (2):
TRIDC4BG032420, TRIDC4AG017310
